Glyoxylate cycle in Trichoderma arundinaceum

Class: Carbohydrate metabolism. Proteins placed by automatic annotation (unreviewed entries).

Sub-pathway: (S)-malate from isocitrate
Step 2 of 2: malate synthase (EC 2.3.3.9). Genes: TARUN_2748 (A0A395NTS6)
  glyoxylate + acetyl-CoA + H2O = (S)-malate + CoA + H(+) [RHEA:18181]
